Multi-process regulation > Rop-GTPase regulatory system > RopGEF guanine nucleotide exchange factor activities > exchange factor (PRONE)
Setaria italica, MapMan bin assignment (PLAZA 5.0)

Identifier: 27.4.3.1
Parent bin: Multi-process regulation > Rop-GTPase regulatory system > RopGEF guanine nucleotide exchange factor activities

Genes assigned to this bin (11):
Seita.1G120800 Seita.1G287800 Seita.2G294500 Seita.2G314800 Seita.3G148800 Seita.3G221100 Seita.5G268000 Seita.5G325900 Seita.5G381900 Seita.7G196300 Seita.9G333500
